EMBL GEMs Rhodococcus corynebacterioides NBRC 14404: Cofactor and Prosthetic Group Biosynthesis
Organism: Rhodococcus corynebacterioides NBRC 14404
125 reactions and 110 genes.
The model file names no subsystems; reactions are grouped by the subsystem or pathway that their identifiers have in BiGG, VMH, KEGG or MetaCyc, so a group may be only a fragment of its pathway.

1. 4-aminobenzoate synthase (ADCL), EC 4.1.3.38
   4-amino-4-deoxychorismate → 4-Aminobenzoate + H+ + Pyruvate  (cytosol)
   Genes: RC2_RS02350 or WP_082895630.1

2. Dihydropteroate synthase (DHPS2), EC 2.5.1.15
   4-Aminobenzoate + 6-hydroxymethyl-dihydropterin pyrophosphate → Dihydropteroate + Diphosphate  (cytosol)
   Genes: folP or folP

3. Dihydrofolate synthase (DHFS), EC 6.3.2.17
   ATP + Dihydropteroate + L-Glutamate → ADP + 7,8-Dihydrofolate + H+ + Phosphate  (cytosol)
   Genes: folC

4. Dihydrofolate reductase (DHFR), EC 1.5.1.3
   7,8-Dihydrofolate + H+ + NADPH ⇌ NADP+ + 5,6,7,8-Tetrahydrofolate  (cytosol)
   Genes: RC2_RS03040

5. 1-deoxy-D-xylulose 5-phosphate synthase (DXPS), EC 2.2.1.7
   Glyceraldehyde 3-phosphate + H+ + Pyruvate → CO2 + 1-deoxy-D-xylulose 5-phosphate  (cytosol)
   Genes: dxs

6. 1-deoxy-D-xylulose reductoisomerase (DXPRIi), EC 1.1.1.267
   1-deoxy-D-xylulose 5-phosphate + H+ + NADPH → 2-C-methyl-D-erythritol 4-phosphate + NADP+  (cytosol)
   Genes: WP_068151299.1

7. 2-C-methyl-D-erythritol 4-phosphate cytidylyltransferase (MEPCT), EC 2.7.7.60
   2-C-methyl-D-erythritol 4-phosphate + CTP + H+ → 4-(cytidine 5'-diphospho)-2-C-methyl-D-erythritol + Diphosphate  (cytosol)
   Genes: ispD

8. 4-(cytidine 5'-diphospho)-2-C-methyl-D-erythritol kinase (CDPMEK), EC 2.7.1.148
   4-(cytidine 5'-diphospho)-2-C-methyl-D-erythritol + ATP → 2-phospho-4-(cytidine 5'-diphospho)-2-C-methyl-D-erythritol + ADP + H+  (cytosol)
   Genes: RC2_RS03565

9. 2-C-methyl-D-erythritol 2,4-cyclodiphosphate synthase (MECDPS), EC 4.6.1.12
   2-phospho-4-(cytidine 5'-diphospho)-2-C-methyl-D-erythritol → 2-C-methyl-D-erythritol 2,4-cyclodiphosphate + CMP  (cytosol)
   Genes: ispF

10. 2C-methyl-D-erythritol 2,4 cyclodiphosphate dehydratase (MECDPDH2)
   2-C-methyl-D-erythritol 2,4-cyclodiphosphate + NADH → 1-hydroxy-2-methyl-2-(E)-butenyl 4-diphosphate + H2O + NAD+  (cytosol)
   Genes: ispG or RC2_RS06580

11. 1-hydroxy-2-methyl-2-(E)-butenyl 4-diphosphate reductase (dmpp) (DMPPS), EC 1.17.1.2
   H+ + 1-hydroxy-2-methyl-2-(E)-butenyl 4-diphosphate + NADH → Dimethylallyl diphosphate + H2O + NAD+  (cytosol)
   Genes: RC2_RS04450 or rpsA

12. Dimethylallyltranstransferase (DMATT), EC 2.5.1.1
   Dimethylallyl diphosphate + Isopentenyl diphosphate → Geranyl diphosphate + Diphosphate  (cytosol)
   Genes: WP_082895414.1

13. Geranyltranstransferase (GRTT), EC 2.5.1.10
   Geranyl diphosphate + Isopentenyl diphosphate → Farnesyl diphosphate + Diphosphate  (cytosol)
   Genes: RC2_RS04380 or WP_082895414.1

14. Octaprenyl pyrophosphate synthase (OCTDPS), EC 2.5.1.90
   Farnesyl diphosphate + 5 Isopentenyl diphosphate → All-trans-Octaprenyl diphosphate + 5 Diphosphate  (cytosol)
   Genes: RC2_RS07200

15. 1,4-dihydroxy-2-naphthoate octaprenyltransferase (DHNAOT)
   1,4-Dihydroxy-2-naphthoate + All-trans-Octaprenyl diphosphate → 2-Demethylmenaquinone 8 + CO2 + H+ + Diphosphate  (cytosol)
   Genes: RC2_RS07285

16. S-adenosylmethione:2-demethylmenaquinone methyltransferase (AMMQT8_2)
   2-Demethylmenaquinone 8 + S-Adenosyl-L-methionine → S-Adenosyl-L-homocysteine + H+ + Menaquinone 8  (cytosol)
   Genes: rraA or RC2_RS10365

17. Isopentenyl-diphosphate D-isomerase (IPDDI), EC 5.3.3.2
   Isopentenyl diphosphate ⇌ Dimethylallyl diphosphate  (cytosol)
   Genes: idi

18. 1-hydroxy-2-methyl-2-(E)-butenyl 4-diphosphate reductase (ipdp) (IPDPS), EC 1.17.1.2
   H+ + 1-hydroxy-2-methyl-2-(E)-butenyl 4-diphosphate + NADH → H2O + Isopentenyl diphosphate + NAD+  (cytosol)
   Genes: RC2_RS04450 or rpsA

19. Pyridoxine 5'-phosphate synthase (PDX5PS)
   1-deoxy-D-xylulose 5-phosphate + NAD+ + O-Phospho-4-hydroxy-L-threonine → CO2 + H+ + 2 H2O + NADH + Pyridoxine 5'-phosphate + Phosphate  (cytosol)

20. Pyridoxine 5'-phosphate oxidase (PDX5POi), EC 1.4.3.5
   O2 + Pyridoxine 5'-phosphate → Hydrogen peroxide + Pyridoxal 5'-phosphate  (cytosol)
   Genes: WP_072681014.1

21. D-alanine transaminase (ALATA_D2)
   D-Alanine + Pyridoxal 5'-phosphate → Pyridoxamine 5'-phosphate + Pyruvate  (cytosol)

22. Hypothetical enyme (HYPOE), EC 3.1.3.74
   H2O + Pyridoxamine 5'-phosphate → Phosphate + Pyridoxamine  (cytosol)
   Genes: RC2_RS08260

23. Pyridoxamine 5'-phosphate oxidase (PYAM5PO), EC 1.4.3.5
   H2O + O2 + Pyridoxamine 5'-phosphate → Hydrogen peroxide + Ammonium + Pyridoxal 5'-phosphate  (cytosol)
   Genes: WP_072681014.1

24. Pyridoxal 5-phosphate phosphatase (PYDXPP), EC 3.1.3.74
   H2O + Pyridoxal 5'-phosphate → Phosphate + Pyridoxal  (cytosol)
   Genes: RC2_RS08260 or RC2_RS15595

25. Pyridoxal kinase (PYDXK), EC 2.7.1.35
   ATP + Pyridoxal → ADP + H+ + Pyridoxal 5'-phosphate  (cytosol)

26. Pyridoxine 5-phosphate phosphatase (PDXPP), EC 3.1.3.74
   H2O + Pyridoxine 5'-phosphate → Phosphate + Pyridoxine  (cytosol)
   Genes: RC2_RS08260

27. Thiazole phosphate synthesis (THZPSN)
   ATP + L-Cysteine + 1-deoxy-D-xylulose 5-phosphate + L-Tyrosine → 4-Methyl-5-(2-phosphoethyl)-thiazole + L-Alanine + AMP + CO2 + H+ + H2O + Diphosphate + 4-Hydroxy-benzyl alcohol  (cytosol)
   Genes: RC2_RS08185 or thiO

28. Thiamine-phosphate diphosphorylase (TMPPP), EC 2.5.1.3
   2-Methyl-4-amino-5-hydroxymethylpyrimidine diphosphate + 4-Methyl-5-(2-phosphoethyl)-thiazole + H+ → Diphosphate + Thiamin monophosphate  (cytosol)
   Genes: thiE

29. Thiamine-phosphate kinase (TMPK), EC 2.7.4.16
   ATP + Thiamin monophosphate → ADP + Thiamine diphosphate  (cytosol)
   Genes: WP_068145510.1

30. 2-oxoglutarate decarboxylase (OXGDC2), EC 4.1.1.71
   2-Oxoglutarate + H+ + Thiamine diphosphate → CO2 + Succinate semialdehyde-thiamin diphosphate anion  (cytosol)
   Genes: menD

31. 2-succinyl-6-hydroxy-2,4-cyclohexadiene 1-carboxylate synthase (SHCHCS2)
   Isochorismate + Succinate semialdehyde-thiamin diphosphate anion → 2-Succinyl-6-hydroxy-2,4-cyclohexadiene-1-carboxylate + Pyruvate + Thiamine diphosphate  (cytosol)
   Genes: menD

32. O-succinylbenzoate-CoA synthase (SUCBZS), EC 4.2.1.113
   2-Succinyl-6-hydroxy-2,4-cyclohexadiene-1-carboxylate → H2O + O-Succinylbenzoate  (cytosol)
   Genes: RC2_RS07250

33. O-succinylbenzoate-CoA ligase (SUCBZL), EC 6.2.1.26
   ATP + CoA + O-Succinylbenzoate → AMP + Diphosphate + O-Succinylbenzoyl-CoA  (cytosol)
   Genes: RC2_RS07270

34. Naphthoate synthase (NPHS), EC 4.1.3.36
   O-Succinylbenzoyl-CoA → CoA + 1,4-Dihydroxy-2-naphthoate  (cytosol)
   Genes: RC2_RS07260

35. Thiamin pyrophosphatase (TDP), EC 3.6.1.15
   H2O + Thiamine diphosphate → H+ + Phosphate + Thiamin monophosphate  (cytosol)
   Genes: RC2_RS17770

36. Acidphosphatase (THMDP), EC 3.1.3.2
   2 H2O + Thiamine diphosphate → H+ + 2 Phosphate + Thiamin  (cytosol)

37. S-adenosylmethione:2-demthylmenaquinole methyltransferase (menaquinone 8) (AMMQLT8), EC 2.1.1.163
   2-Demethylmenaquinol 8 + S-Adenosyl-L-methionine → S-Adenosyl-L-homocysteine + H+ + Menaquinol 8  (cytosol)
   Genes: RC2_RS10365

38. Aspartate 1-decarboxylase (ASP1DC), EC 4.1.1.15
   L-Aspartate + H+ → Beta-Alanine + CO2  (cytosol)
   Genes: panD

39. Pantothenate synthase (PANTS), EC 6.3.2.1
   Beta-Alanine + ATP + (R)-Pantoate → AMP + H+ + (R)-Pantothenate + Diphosphate  (cytosol)
   Genes: panC

40. Pantothenate kinase (PNTK), EC 2.7.1.33
   ATP + (R)-Pantothenate → D-4'-Phosphopantothenate + ADP + H+  (cytosol)
   Genes: coaA or RC2_RS00290

41. Phosphopantothenate-cysteine ligase (PPNCL2), EC 6.3.2.5
   D-4'-Phosphopantothenate + CTP + L-Cysteine → N-((R)-4-Phosphopantothenoyl)-L-cysteine + CMP + H+ + Diphosphate  (cytosol)
   Genes: RC2_RS06655 or coaBC

42. Phosphopantothenoylcysteine decarboxylase (PPCDC), EC 4.1.1.36
   N-((R)-4-Phosphopantothenoyl)-L-cysteine + H+ → CO2 + Pantetheine 4'-phosphate  (cytosol)
   Genes: RC2_RS06655 or coaBC

43. Pantetheine-phosphate adenylyltransferase (PTPATi), EC 2.7.7.3
   ATP + H+ + Pantetheine 4'-phosphate → Dephospho-CoA + Diphosphate  (cytosol)
   Genes: coaD

44. Dephospho-CoA kinase (DPCOAK), EC 2.7.1.24
   ATP + Dephospho-CoA → ADP + CoA + H+  (cytosol)
   Genes: coaE

45. L-aspartate oxidase (ASPO5), EC 1.5.99
   L-Aspartate + Fumarate → H+ + Iminoaspartate + Succinate  (cytosol)
   Genes: WP_068152641.1

46. Quinolinate synthase (QULNS), EC 2.5.1.72
   Dihydroxyacetone phosphate + Iminoaspartate → 2 H2O + Phosphate + Quinolinate  (cytosol)
   Genes: nadA

47. Nicotinate-nucleotide diphosphorylase (carboxylating) (NNDPR), EC 2.4.2.19
   2 H+ + 5-Phospho-alpha-D-ribose 1-diphosphate + Quinolinate → CO2 + Nicotinate D-ribonucleotide + Diphosphate  (cytosol)
   Genes: nadC

48. Cobinamide adenyltransferase (CBIAT), EC 2.5.1.17
   ATP + Cobinamide + H+ ⇌ Adenosyl cobinamide + Inorganic triphosphate  (cytosol)
   Genes: cobO

49. Cob(I)alamin adenosyltransferase (CBLAT), EC 2.5.1.17
   ATP + Cob(I)alamin + H+ ⇌ Adenosylcobalamin + Inorganic triphosphate  (cytosol)
   Genes: cobO

50. Cobinamide adenyltransferase (CBIAT_DELETE)
   ATP + Cobinamide + H2O → Adenosyl cobinamide + Phosphate + Diphosphate  (cytosol)

51. Cob(I)alamin adenosyltransferase (CBLAT_DELETE), EC 2.5.1.17
   ATP + Cob(I)alamin + H2O → Adenosylcobalamin + Phosphate + Diphosphate  (cytosol)

52. Cyclic pyranopterin monophosphate synthase (CPMPS), EC 4.1.99.18
   GTP + H2O → Cyclic pyranopterin monophosphate + Diphosphate  (cytosol)
   Genes: (mftC and WP_072681378.1) or (WP_072681378.1 and WP_072681443.1)

53. Molybdopterin synthase (MPTS)
   Cyclic pyranopterin monophosphate + Cu2+ + 2 MoaD Protein with thiocarboxylate → 5 H+ + 2 MoaD Protein with carboxylate + Molybdopterin  (cytosol)

54. Molybdopterin synthase sulfurylase (MPTSS)
   ATP + H+ + MoaD Protein with carboxylate → MoaD Protein with bound AMP + Diphosphate  (cytosol)
   Genes: WP_072681647.1

55. MoaD sulfuration (nadh, assumed) (MOADSUx)
   IscS with bound sulfur + MoaD Protein with bound AMP + NADH → AMP + IscS sulfur acceptor protein + MoaD Protein with thiocarboxylate + NAD+  (cytosol)

56. ISC Cysteine desulfuration (ICYSDS)
   L-Cysteine + IscS sulfur acceptor protein → L-Alanine + IscS with bound sulfur  (cytosol)
   Genes: RC2_RS10310

57. Molybdopterin adenylyltransferase (MPTAT), EC 2.7.7.75
   ATP + H+ + Molybdopterin → Adenylated molybdopterin + Diphosphate  (cytosol)
   Genes: WP_068147417.1

58. Bis-molybdenum cofactor synthase (BMOCOS)
   Molybdenum cofactor + Adenylated molybdopterin → AMP + Bis-molybdenum cofactor + Cu2+  (cytosol)
   Genes: glp or RC2_RS10460

59. Bis-molybdopterin guanine dinucleotide synthase (single GDP) (BMOGDS1)
   Bis-molybdenum cofactor + GTP + H+ → Bis-molybdopterin mono-guanine dinucleotide + Diphosphate  (cytosol)

60. Bis-molybdopterin guanine dinucleotide synthase (BMOGDS2)
   Bis-molybdopterin mono-guanine dinucleotide + GTP + H+ → Bis-molybdopterin guanine dinucleotide + Diphosphate  (cytosol)

61. Molybdenum cofactor synthase (MOCOS)
   2 H+ + Molybdate + Adenylated molybdopterin → AMP + Cu2+ + H2O + Molybdenum cofactor  (cytosol)
   Genes: glp or RC2_RS10460

62. 3,4-Dihydroxy-2-butanone-4-phosphate synthase (DB4PS), EC 4.1.99.12
   D-Ribulose 5-phosphate → 3,4-dihydroxy-2-butanone 4-phosphate + Formate + H+  (cytosol)

63. Riboflavin synthase (RBFSa), EC 2.5.1.78
   4-(1-D-Ribitylamino)-5-aminouracil + 3,4-dihydroxy-2-butanone 4-phosphate → 6,7-Dimethyl-8-(1-D-ribityl)lumazine + 2 H2O + Phosphate  (cytosol)
   Genes: ribH and RC2_RS13205

64. Riboflavin synthase (RBFSb), EC 2.5.1.9
   2 6,7-Dimethyl-8-(1-D-ribityl)lumazine → 4-(1-D-Ribitylamino)-5-aminouracil + Riboflavin  (cytosol)
   Genes: ribH and RC2_RS13205

65. Flavin reductase (FLVR), EC 1.5.1.41
   H+ + NADPH + Riboflavin → NADP+ + Reduced riboflavin  (cytosol)
   Genes: RC2_RS00460

66. Riboflavin kinase (RBFK), EC 2.7.1.26
   ATP + Riboflavin → ADP + FMN + H+  (cytosol)
   Genes: RC2_RS13635 or RC2_RS09640

67. FMN adenylyltransferase (FMNAT), EC 2.7.7.2
   ATP + FMN + H+ → FAD + Diphosphate  (cytosol)
   Genes: RC2_RS09640

68. FMN reductase (FMNRx), EC 1.5.1.42
   FMN + H+ + NADH → Reduced FMN + NAD+  (cytosol)
   Genes: RC2_RS00460 or RC2_RS03755 or RC2_RS05015

69. FMN reductase (FMNRx2), EC 1.5.1.39
   FMN + H+ + NADPH → Reduced FMN + NADP+  (cytosol)
   Genes: RC2_RS00460 or RC2_RS05015

70. Erythrose 4-phosphate dehydrogenase (E4PD), EC 1.2.1.72
   D-Erythrose 4-phosphate + H2O + NAD+ ⇌ 4-Phospho-D-erythronate + 2 H+ + NADH  (cytosol)

71. Erythronate 4-phosphate (4per) dehydrogenase (PERD), EC 1.1.1.290
   4-Phospho-D-erythronate + NAD+ ⇌ H+ + NADH + 2-Oxo-3-hydroxy-4-phosphobutanoate  (cytosol)

72. O-Phospho-4-hydroxy-L-threonine:2-oxoglutarate aminotransferase (OHPBAT), EC 2.6.1.52
   L-Glutamate + 2-Oxo-3-hydroxy-4-phosphobutanoate ⇌ 2-Oxoglutarate + O-Phospho-4-hydroxy-L-threonine  (cytosol)
   Genes: serC

73. FAD reductase (FADRx), EC 1.5.1.45
   FAD + H+ + NADH → FADH2 + NAD+  (cytosol)
   Genes: RC2_RS00460 or thiM

74. Fe(III) reduction (FE3Ri)
   FADH2 + 2 Fe3+ → FAD + 2 Fe2+ + 2 H+  (cytosol)
   Genes: RC2_RS00460

75. Ferrochelatase (FCLT), EC 4.99.1.1
   Fe2+ + Protoporphyrin → 2 H+ + Protoheme  (cytosol)
   Genes: RC2_RS13465

76. Sirohydrochlorin ferrochelatase (SHCHF), EC 4.99.1.4
   Fe2+ + Sirohydrochlorin → 3 H+ + Siroheme  (cytosol)
   Genes: cobA

77. GDP diphosphokinase (GDPDPK), EC 2.7.6.5
   ATP + GDP → AMP + H+ + Guanosine 3',5'-bis(diphosphate)  (cytosol)

78. Guanosine-3',5'-bis(diphosphate) 3'-diphosphatase (PPGPPDP), EC 3.1.7.2
   H2O + Guanosine 3',5'-bis(diphosphate) → GDP + Diphosphate  (cytosol)
   Genes: RC2_RS03670

79. Glutathione oxidoreductase (GTHOr), EC 1.8.1.7
   Oxidized glutathione + H+ + NADPH ⇌ 2 Reduced glutathione + NADP+  (cytosol)
   Genes: mtr

80. Formaldehyde glutathione ligase (spontaneous) (FALGTHLs), EC 4.4.1.22
   Formaldehyde + Reduced glutathione ⇌ Hydroxymethylglutathione  (cytosol)
   Genes: none (spontaneous)

81. Formaldehyde dehydrogenase (FALDH2), EC 1.1.1, 1.1.1.284
   Hydroxymethylglutathione + NAD+ ⇌ S-Formylglutathione + H+ + NADH  (cytosol)
   Genes: RC2_RS08425

82. S-Formylglutathione hydralase (SFGTHi), EC 3.1.2.12
   S-Formylglutathione + H2O → Formate + Reduced glutathione + H+  (cytosol)
   Genes: RC2_RS15635 or RC2_RS15910

83. GTP cyclohydrolase I (GTPCI), EC 3.5.4.16
   GTP + H2O → 2-Amino-4-hydroxy-6-(erythro-1,2,3-trihydroxypropyl)dihydropteridine triphosphate + Formate + H+  (cytosol)
   Genes: WP_068149267.1

84. Dihydroneopterin triphosphate pyrophosphatase (DNTPPA), EC 3.6.1.67
   2-Amino-4-hydroxy-6-(erythro-1,2,3-trihydroxypropyl)dihydropteridine triphosphate + H2O → Dihydroneopterin monophosphate + H+ + Diphosphate  (cytosol)
   Genes: RC2_RS10175 or WP_068147018.1 or RC2_RS10410 or RC2_RS12900

85. Dihydroneopterin monophosphate dephosphorylase (DNMPPA), EC 3.6.1.-
   Dihydroneopterin monophosphate + H2O → Dihydroneopterin + Phosphate  (cytosol)
   Genes: WP_068147018.1

86. Dihydroneopterin aldolase reversible (DHNPA2r), EC 4.1.2.25
   Dihydroneopterin ⇌ 6-hydroxymethyl dihydropterin + Glycolaldehyde  (cytosol)
   Genes: folB

87. 6-hydroxymethyl-dihydropterin pyrophosphokinase (HPPK2), EC 2.7.6.3
   6-hydroxymethyl dihydropterin + ATP → 6-hydroxymethyl-dihydropterin pyrophosphate + AMP + H+  (cytosol)

88. GTP cyclohydrolase II (25drapp) (GTPCII2), EC 3.5.4.25
   GTP + 3 H2O → 2,5-Diamino-6-(ribosylamino)-4-(3H)-pyrimidinone 5'-phosphate + Formate + 2 H+ + Diphosphate  (cytosol)

89. Diaminohydroxyphosphoribosylaminopryrimidine deaminase (25drapp) (DHPPDA2), EC 3.5.4.26
   2,5-Diamino-6-(ribosylamino)-4-(3H)-pyrimidinone 5'-phosphate + H+ + H2O → 5-Amino-6-(5'-phosphoribosylamino)uracil + Ammonium  (cytosol)
   Genes: WP_083529692.1

90. 5-amino-6-(5-phosphoribosylamino)uracil reductase (APRAUR), EC 1.1.1.193
   5-Amino-6-(5'-phosphoribosylamino)uracil + H+ + NADPH → 5-Amino-6-(5'-phosphoribitylamino)uracil + NADP+  (cytosol)
   Genes: RC2_RS12800

91. Pyrimidine phosphatase (PMDPHT), EC 3.1.3.-
   5-Amino-6-(5'-phosphoribitylamino)uracil + H2O → 4-(1-D-Ribitylamino)-5-aminouracil + Phosphate  (cytosol)

92. GTP diphosphokinase (GTPDPK), EC 2.7.6.5
   ATP + GTP → AMP + Guanosine 3'-diphosphate 5'-triphosphate + H+  (cytosol)
   Genes: WP_068150511.1 or RC2_RS17350 or RC2_RS06700

93. Guanosine 3'-diphosphate 5'-triphosphate 3'-diphosphatase (GDPTPDP), EC 3.1.7.2
   Guanosine 3'-diphosphate 5'-triphosphate + H2O → GTP + Diphosphate  (cytosol)
   Genes: RC2_RS03670

94. Hydroxyethylthiazole kinase (HETZK), EC 2.7.1.50
   4-Methyl-5-(2-hydroxyethyl)-thiazole + ATP → 4-Methyl-5-(2-phosphoethyl)-thiazole + ADP + H+  (cytosol)
   Genes: thiM

95. Hydroxymethylpyrimidine kinase (ATP) (HMPK1), EC 2.7.1.49
   4-Amino-5-hydroxymethyl-2-methylpyrimidine + ATP → 4-Amino-2-methyl-5-phosphomethylpyrimidine + ADP + H+  (cytosol)
   Genes: WP_068145249.1 or thiD

96. Phosphomethylpyrimidine kinase (PMPK), EC 2.7.4.7
   4-Amino-2-methyl-5-phosphomethylpyrimidine + ATP → 2-Methyl-4-amino-5-hydroxymethylpyrimidine diphosphate + ADP  (cytosol)
   Genes: WP_068145249.1 or thiD

97. 2-Methyl-4-amino-5-hydroxymethylpyrimidine diphosphatase (2MAHMP)
   2-Methyl-4-amino-5-hydroxymethylpyrimidine diphosphate + H2O → 4-Amino-2-methyl-5-phosphomethylpyrimidine + H+ + Phosphate  (cytosol)
   Genes: RC2_RS17770

98. Isochorismate synthase (ICHORS), EC 5.4.4.2
   Chorismate ⇌ Isochorismate  (cytosol)
   Genes: RC2_RS08265

99. Isochorismatase (ICHORT), EC 3.3.2.1
   H2O + Isochorismate → 2,3-Dihydro-2,3-dihydroxybenzoate + Pyruvate  (cytosol)

100. 2,3-dihydro-2,3-dihydroxybenzoate dehydrogenase (DHBD), EC 1.3.1.28
   2,3-Dihydro-2,3-dihydroxybenzoate + NAD+ ⇌ 2,3-Dihydroxybenzoate + H+ + NADH  (cytosol)
   Genes: RC2_RS13955 or RC2_RS01860 or RC2_RS17685

101. 2,3-dihydroxybenzoate adenylate synthase (DHBS), EC 2.7.7.58
   2,3-Dihydroxybenzoate + ATP + H+ → (2,3-Dihydroxybenzoyl)adenylate + Diphosphate  (cytosol)

102. Enterochelin synthase (ENTCS)
   3 (2,3-Dihydroxybenzoyl)adenylate + 3 L-seryl-AMP → 6 AMP + Enterochelin + 9 H+  (cytosol)
   Genes: RC2_RS15015 or RC2_RS09655

103. Enterochelin synthase (ENTCS_1)
   3 (2,3-Dihydroxybenzoyl)adenylate + 3 L-seryl-AMP → 6 AMP + Enterochelin + 6 H+  (cytosol)
   Genes: RC2_RS09655

104. 3-methyl-2-oxobutanoate hydroxymethyltransferase (MOHMT), EC 2.1.2.11
   3-Methyl-2-oxobutanoate + H2O + 5,10-Methylenetetrahydrofolate → 2-Dehydropantoate + 5,6,7,8-Tetrahydrofolate  (cytosol)
   Genes: WP_082895439.1

105. 2-dehydropantoate 2-reductase (DPR), EC 1.1.1.169
   2-Dehydropantoate + H+ + NADPH → NADP+ + (R)-Pantoate  (cytosol)

106. NAD diphosphatase (NADDP), EC 3.6.1.9
   H2O + NAD+ → AMP + 2 H+ + NMN  (cytosol)
   Genes: ligA or nudC

107. NMN nucleosidase (NMNN), EC 3.2.2.14
   H2O + NMN → H+ + Nicotinamide + Alpha-D-Ribose 5-phosphate  (cytosol)

108. Nicotinamidase (NNAM), EC 3.5.1.19
   H2O + Nicotinamide → Nicotinate + Ammonium  (cytosol)
   Genes: RC2_RS01845 or RC2_RS12400

109. Nicotinic acid mononucleotide pyrophosphorylase (NAMNPP), EC 6.3.4.21
   ATP + H2O + Nicotinate + 5-Phospho-alpha-D-ribose 1-diphosphate → ADP + Nicotinate D-ribonucleotide + Phosphate + Diphosphate  (cytosol)
   Genes: WP_068148486.1

110. NAD kinase (NADK), EC 2.7.1.23
   ATP + NAD+ → ADP + H+ + NADP+  (cytosol)
   Genes: RC2_RS14300

111. NAD synthase (nh3) (NADS1), EC 6.3.1.5
   ATP + Deamino-NAD+ + Ammonium → AMP + H+ + NAD+ + Diphosphate  (cytosol)
   Genes: nadE

112. Ribosylnicotinamide kinase (RNMK), EC 2.7.1.22
   ATP + N Ribosylnicotinamide C11H15N2O5 → ADP + H+ + NMN  (cytosol)
   Genes: WP_068148145.1

113. (L-seryl)adenylate synthase (SERASr)
   ATP + H+ + L-Serine ⇌ Diphosphate + L-seryl-AMP  (cytosol)
   Genes: RC2_RS13855

114. Coproporphyrinogen oxidase (O2 required) (CPPPGO), EC 1.3.3.3
   Coproporphyrinogen III + 2 H+ + O2 → 2 CO2 + 2 H2O + Protoporphyrinogen IX  (cytosol)
   Genes: WP_083529687.1

115. Protoporphyrinogen oxidase (aerobic) (PPPGO), EC 1.3.3.4
   1.5 O2 + Protoporphyrinogen IX → 3 H2O + Protoporphyrin  (cytosol)
   Genes: prmC or RC2_RS12755

116. Glutamate-1-semialdehyde aminotransferase (G1SAT), EC 5.4.3.8
   L-Glutamate 1-semialdehyde ⇌ 5-Amino-4-oxopentanoate  (cytosol)
   Genes: RC2_RS07890 or WP_068145947.1

117. Porphobilinogen synthase (PPBNGS), EC 4.2.1.24
   2 5-Amino-4-oxopentanoate → H+ + 2 H2O + Porphobilinogen  (cytosol)
   Genes: hemB

118. Hydroxymethylbilane synthase (HMBS), EC 4.3.1.8
   H2O + 4 Porphobilinogen → Hydroxymethylbilane + 4 Ammonium  (cytosol)
   Genes: hemC

119. Uroporphyrinogen-III synthase (UPP3S), EC 4.2.1.75
   Hydroxymethylbilane → H2O + Uroporphyrinogen III  (cytosol)
   Genes: RC2_RS07400 or WP_082895403.1

120. Uroporphyrinogen methyltransferase (UPP3MT), EC 2.1.1.107
   2 S-Adenosyl-L-methionine + Uroporphyrinogen III → 2 S-Adenosyl-L-homocysteine + Dihydrosirohydrochlorin + H+  (cytosol)
   Genes: cobA or WP_082895403.1

121. Sirohydrochlorin dehydrogenase (NAD) (SHCHD2), EC 1.3.1.76
   Dihydrosirohydrochlorin + NAD+ → H+ + NADH + Sirohydrochlorin  (cytosol)
   Genes: cobA

122. SHCHD3
   Dihydrosirohydrochlorin + NAD+ → H+ + NADH + Sirohydrochlorin 2  (cytosol)
   Genes: cobA

123. Uroporphyrinogen decarboxylase (uroporphyrinogen III) (UPPDC1), EC 4.1.1.37
   4 H+ + Uroporphyrinogen III → 4 CO2 + Coproporphyrinogen III  (cytosol)
   Genes: hemE

124. Glutamyl-tRNA reductase (GLUTRR), EC 1.2.1.70
   L-Glutamyl-tRNA(Glu) + H+ + NADPH → L-Glutamate 1-semialdehyde + NADP+ + TRNA (Glu)  (cytosol)
   Genes: RC2_RS07410

125. Glutamyl-tRNA synthetase (GLUTRS), EC 6.1.1.24
   ATP + L-Glutamate + TRNA (Glu) → AMP + L-Glutamyl-tRNA(Glu) + Diphosphate  (cytosol)
   Genes: gluQRS